Organism: Pseudomonas sihuiensis. Proteins placed by automatic annotation (unreviewed entries).

Sub-pathway: pyridoxine 5'-phosphate from D-erythrose 4-phosphate
Step 2 of 5: 4-phosphoerythronate dehydrogenase (EC 1.1.1.290). Genes: pdxB (SAMN05216363_1748, A0A1H2LJW5)
  4-phospho-D-erythronate + NAD(+) = (R)-3-hydroxy-2-oxo-4-phosphooxybutanoate + NADH + H(+) [RHEA:18829]
Step 3 of 5: phosphoserine transaminase (EC 2.6.1.52). Genes: serC (SAMN05216363_0769, A0A1H2LA05)
  O-phospho-L-serine + 2-oxoglutarate = 3-phosphooxypyruvate + L-glutamate [RHEA:14329]
  4-(phosphooxy)-L-threonine + 2-oxoglutarate = (R)-3-hydroxy-2-oxo-4-phosphooxybutanoate + L-glutamate [RHEA:16573]
Step 4 of 5: 4-hydroxythreonine-4-phosphate dehydrogenase (EC 1.1.1.262). Genes: pdxA (SAMN05216363_3262, A0A1H2ME53)
  4-(phosphooxy)-L-threonine + NAD(+) = 3-amino-2-oxopropyl phosphate + CO2 + NADH [RHEA:32275]
Step 5 of 5: pyridoxine 5'-phosphate synthase (EC 2.6.99.2). Genes: pdxJ (SAMN05216363_0350, A0A1H2L682)
  3-amino-2-oxopropyl phosphate + 1-deoxy-D-xylulose 5-phosphate = pyridoxine 5'-phosphate + phosphate + 2 H2O + H(+) [RHEA:15265]

Pathway: pyridoxine 5'-phosphate biosynthesis (cofactor biosynthesis) in Pseudomonas sihuiensis.
